Organism: Macaca mulatta
Source: TargetScanHuman 8.0
Method: default predictions from seed matches in 3' UTRs; a lower score predicts stronger repression; sites lie in this species' sequence aligned to the human 3' UTR, and genes are matched by the human symbol

Cumulative weighted context++ score -0.4 or lower (29):
PHOX2B, TARDBP, SLA2, RBMS1, ATXN1, TSHZ3, POU3F1, B4GALT5, NAP1L5, ADAMTS3, KPNA4, MYNN, COL10A1, SEMA3C, UBE2H, DCUN1D5, LIN7C, CDK6, MYCN, RNF144A, MARCKS, KCTD9, KCNA1, SLC32A1, ARPP21,
RAB30, SEC63, JDP2, SAMD12

Score from -0.4 to -0.2 (63):
RBM41, ZBTB43, KRAS, HOXD10, POU4F1, ZMYM4, WDR82, ADCY2, DOK6, CDH5, HMGN3, REEP5, ANP32E, RAI14, ELAVL2, RAP1A, KIAA0087, LMX1A, HMGCS1, SPOCK1, ZNF496, GAN, CPEB2, ITGB3BP, NRAS,
PPP2R2C, PPP2R5E, RCC2, BHLHE41, PSMD11, CBLL1, AHR, HOXC11, PAFAH1B1, TET3, FBN2, ZRANB2, TENM2, ADAM12, CSDE1, ESRRG, KDM7A, CIT, PTBP2, PPP4R2, DDI2, MACROD2, UBE2E2, ZFHX4, BCL7A,
ST8SIA2, CLDN11, SCN2B, PEG10, BRI3BP, SOX4, OLR1, PSD3, TSPAN4, FZD4, KIAA0408, SHPRH, EVX2

Score weaker than -0.2, or not scored (114):
- TMEM198 (transmembrane protein 198)
- TGFBR2 (transforming growth factor beta receptor 2)
- STIM2 (stromal interaction molecule 2)
- CBL (Cbl proto-oncogene)
- XKR6 (XK related 6)
- CACNA1E (calcium voltage-gated channel subunit alpha1 E)
- ACACB (acetyl-CoA carboxylase beta)
- KDM4A (lysine demethylase 4A)
- GALNT1 (polypeptide N-acetylgalactosaminyltransferase 1)
- DLGAP2 (DLG associated protein 2)
- HACL2 (2-hydroxyacyl-CoA lyase 2)
- PAFAH1B2 (platelet activating factor acetylhydrolase 1b catalytic subunit 2)
- TGFBR3 (transforming growth factor beta receptor 3)
- ARID5B (AT-rich interaction domain 5B)
- PEX5L (peroxisomal biogenesis factor 5 like)
- DHX40 (DEAH-box helicase 40)
- PTPRF (protein tyrosine phosphatase receptor type F)
- ABI2 (abl interactor 2)
- UNC80 (unc-80 homolog, NALCN channel complex subunit)
- RPH3A (rabphilin 3A)
- B4GALNT3 (beta-1,4-N-acetyl-galactosaminyltransferase 3)
- SEMA4G (semaphorin 4G)
- SREK1 (splicing regulatory glutamic acid and lysine rich protein 1)
- PSIP1 (PC4 and SFRS1 interacting protein 1)
- SCN2A (sodium voltage-gated channel alpha subunit 2)
- CRAMP1 (cramped chromatin regulator homolog 1)
- TMEM65 (transmembrane protein 65)
- GNPTG (N-acetylglucosamine-1-phosphate transferase subunit gamma)
- SYNE2 (spectrin repeat containing nuclear envelope protein 2)
- LARP4B (La ribonucleoprotein 4B)
- OTUD4 (OTU deubiquitinase 4)
- EVI5 (ecotropic viral integration site 5)
- NDRG3 (NDRG family member 3)
- ATXN3 (ataxin 3)
- LYSMD3 (LysM domain containing 3)
- RP11-766F14.2
- BMPR2 (bone morphogenetic protein receptor type 2)
- SBNO1 (strawberry notch homolog 1)
- MRPL3 (mitochondrial ribosomal protein L3)
- UCHL5 (ubiquitin C-terminal hydrolase L5)
- SLC8A2 (solute carrier family 8 member A2)
- GABPA (GA binding protein transcription factor subunit alpha)
- DCC (DCC netrin 1 receptor)
- RNF38 (ring finger protein 38)
- CFAP44 (cilia and flagella associated protein 44)
- SLC25A26 (solute carrier family 25 member 26)
- LUZP1 (leucine zipper protein 1)
- RUNX1T1 (RUNX1 partner transcriptional co-repressor 1)
- UBE2R2 (ubiquitin conjugating enzyme E2 R2)
- TRERF1 (transcriptional regulating factor 1)
- MLLT6 (MLLT6, PHD finger containing)
- OSBPL3 (oxysterol binding protein like 3)
- PVRL4
- HYCC2 (hyccin PI4KA lipid kinase complex subunit 2)
- TMEM151B (transmembrane protein 151B)
- ASPHD2 (aspartate beta-hydroxylase domain containing 2)
- MXD4 (MAX dimerization protein 4)
- NPEPPS (aminopeptidase puromycin sensitive)
- CXorf23
- SPRED3 (sprouty related EVH1 domain containing 3)
- PRXL2B (peroxiredoxin like 2B)
- SH3PXD2A (SH3 and PX domains 2A)
- SMIM13 (small integral membrane protein 13)
- FBXO30 (F-box protein 30)
- AGFG1 (ArfGAP with FG repeats 1)
- MTCL3 (MTCL family member 3)
- MEF2A (myocyte enhancer factor 2A)
- PDZD2 (PDZ domain containing 2)
- FXR1 (FMR1 autosomal homolog 1)
- SLITRK3 (SLIT and NTRK like family member 3)
- GPR107 (G protein-coupled receptor 107)
- AMER2 (APC membrane recruitment protein 2)
- FAM131B (family with sequence similarity 131 member B)
- GRIA1 (glutamate ionotropic receptor AMPA type subunit 1)
- EEA1 (early endosome antigen 1)
- ONECUT2 (one cut homeobox 2)
- GNAQ (G protein subunit alpha q)
- KCMF1 (potassium channel modulatory factor 1)
- CCDC50 (coiled-coil domain containing 50)
- MGAT3 (beta-1,4-mannosyl-glycoprotein 4-beta-N-acetylglucosaminyltransferase)
- EEFSEC (eukaryotic elongation factor, selenocysteine-tRNA specific)
- ATP11A (ATPase phospholipid transporting 11A)
- CSNK1A1 (casein kinase 1 alpha 1)
- TMEM248 (transmembrane protein 248)
- AHCYL1 (adenosylhomocysteinase like 1)
- CBFA2T2 (CBFA2/RUNX1 partner transcriptional co-repressor 2)
- SNX13 (sorting nexin 13)
- KCND3 (potassium voltage-gated channel subfamily D member 3)
- SIM1 (SIM bHLH transcription factor 1)
- SETD7 (SET domain containing 7, histone lysine methyltransferase)
- FNIP2 (folliculin interacting protein 2)
- KLF12 (KLF transcription factor 12)
- AMOTL1 (angiomotin like 1)
- PCDH17 (protocadherin 17)
- RIOX2 (ribosomal oxygenase 2)
- ACTN1 (actinin alpha 1)
- EML6 (EMAP like 6)
- NCOA4 (nuclear receptor coactivator 4)
- STK24 (serine/threonine kinase 24)
- LDHA (lactate dehydrogenase A)
- ZC3H12C (zinc finger CCCH-type containing 12C)
- RPL15 (ribosomal protein L15)
- APC (APC regulator of WNT signaling pathway)
- CPNE2 (copine 2)
- FJX1 (four-jointed box kinase 1)
- CADM1 (cell adhesion molecule 1)
- PDE3B (phosphodiesterase 3B)
- RIMKLA (ribosomal modification protein rimK like family member A)
- ZNF207 (zinc finger protein 207)
- PDE8B (phosphodiesterase 8B)
- ZBTB20 (zinc finger and BTB domain containing 20)
- DCLK1 (doublecortin like kinase 1)
- JAG2 (jagged canonical Notch ligand 2)
- CDYL2 (chromodomain Y like 2)

microRNA family: miR-502-3p (seed AUGCACC)
Members: mml-miR-502-3p AAUGCACCUGGGCAAGGAUUCA
